Pathway: Phenylalanine, tyrosine and tryptophan biosynthesis - Flavobacterium columnare
KEGG pathway fco00400
Organism: Flavobacterium columnare (Prokaryotes > Bacteria > Bacteroidota > Flavobacterium)
Genes are placed on KEGG's reference pathway by orthology. The organism may not use every step.
Class: Metabolism > Amino acid metabolism

Tryptophan biosynthesis, chorismate => tryptophan (module M00023, complete in this genome):
Step 1: Chorismate => Anthranilate. Chorismate + Ammonia <=> Anthranilate + Pyruvate + H2O (R00985, EC 4.1.3.27). Catalysed by anthranilate synthase component I: FCOL_01050; anthranilate synthase component II: FCOL_01045. Alternatively: Chorismate + L-Glutamine <=> Anthranilate + Pyruvate + L-Glutamate (R00986, EC 4.1.3.27). Catalysed by anthranilate synthase component I: FCOL_01050; anthranilate synthase component II: FCOL_01045.
Step 2: Anthranilate <=> N-(5-Phospho-D-ribosyl)anthranilate. N-(5-Phospho-D-ribosyl)anthranilate + Diphosphate <=> Anthranilate + 5-Phospho-alpha-D-ribose 1-diphosphate (R01073, EC 2.4.2.18). Catalysed by anthranilate phosphoribosyltransferase: FCOL_01040.
Step 3: N-(5-Phospho-D-ribosyl)anthranilate <=> 1-(2-Carboxyphenylamino)-1-deoxy-D-ribulose 5-phosphate (R03509, EC 5.3.1.24). Catalysed by phosphoribosylanthranilate isomerase: FCOL_01030.
Step 4: 1-(2-Carboxyphenylamino)-1-deoxy-D-ribulose 5-phosphate <=> Indoleglycerol phosphate. 1-(2-Carboxyphenylamino)-1-deoxy-D-ribulose 5-phosphate <=> Indoleglycerol phosphate + CO2 + H2O (R03508, EC 4.1.1.48). Catalysed by indole-3-glycerol phosphate synthase: FCOL_01035.
Step 5: Indoleglycerol phosphate <=> L-Tryptophan. L-Serine + Indoleglycerol phosphate <=> L-Tryptophan + D-Glyceraldehyde 3-phosphate + H2O (R02722, EC 4.2.1.20). Catalysed by tryptophan synthase alpha chain: trpA (FCOL_01020); tryptophan synthase beta chain: FCOL_01025.

Shikimate pathway, phosphoenolpyruvate + erythrose-4P => chorismate (module M00022, partly present):
Step 1: Phosphoenolpyruvate + D-Erythrose 4-phosphate => 2-Dehydro-3-deoxy-D-arabino-heptonate 7-phosphate. Reaction R01826. No gene is listed for this step.
Step 2: 2-Dehydro-3-deoxy-D-arabino-heptonate 7-phosphate => 3-Dehydroquinate. 2-Dehydro-3-deoxy-D-arabino-heptonate 7-phosphate <=> 3-Dehydroquinate + Orthophosphate (R03083, EC 4.2.3.4). Catalysed by 3-dehydroquinate synthase: FCOL_00360.
Step 3: 3-Dehydroquinate <=> 3-Dehydroshikimate. 3-Dehydroquinate <=> 3-Dehydroshikimate + H2O (R03084, EC 4.2.1.10). Catalysed by 3-dehydroquinate dehydratase II: FCOL_04815.
Step 4: 3-Dehydroshikimate <=> Shikimate. Reaction R02413. No gene is listed for this step.
Step 5: Shikimate => Shikimate 3-phosphate. ATP + Shikimate <=> ADP + Shikimate 3-phosphate (R02412, EC 2.7.1.71). Catalysed by shikimate kinase: FCOL_07885.
Step 6: Shikimate 3-phosphate <=> 5-O-(1-Carboxyvinyl)-3-phosphoshikimate. Phosphoenolpyruvate + Shikimate 3-phosphate <=> Orthophosphate + 5-O-(1-Carboxyvinyl)-3-phosphoshikimate (R03460, EC 2.5.1.19). Catalysed by 3-phosphoshikimate 1-carboxyvinyltransferase: FCOL_03415.
Step 7: 5-O-(1-Carboxyvinyl)-3-phosphoshikimate => Chorismate. 5-O-(1-Carboxyvinyl)-3-phosphoshikimate <=> Chorismate + Orthophosphate (R01714, EC 4.2.3.5). Catalysed by chorismate synthase: FCOL_05715.

Phenylalanine biosynthesis, chorismate => phenylpyruvate => phenylalanine (module M00024, partly present):
Step 1: Chorismate <=> Prephenate (R01715, EC 5.4.99.5). Catalysed by chorismate mutase: FCOL_03395.
Step 2: Prephenate => Phenylpyruvate. Prephenate <=> Phenylpyruvate + H2O + CO2 (R01373, EC 4.2.1.51). Catalysed by prephenate dehydratase: FCOL_03390.
Step 3: Phenylpyruvate <=> L-Phenylalanine. L-Phenylalanine + 2-Oxoglutarate <=> Phenylpyruvate + L-Glutamate (R00694, EC 2.6.1.1). Catalysed by aspartate aminotransferase: FCOL_01510, FCOL_03085.

Further reactions:
* 3-(4-Hydroxyphenyl)pyruvate <=> L-Tyrosine. L-Tyrosine + 2-Oxoglutarate <=> 3-(4-Hydroxyphenyl)pyruvate + L-Glutamate (R00734, EC 2.6.1.1). Catalysed by aspartate aminotransferase: FCOL_01510, FCOL_03085.
* L-Arogenate => L-Phenylalanine. L-Arogenate <=> L-Phenylalanine + H2O + CO2 (R00691, EC 4.2.1.51). Catalysed by prephenate dehydratase: FCOL_03390.
* Indoleglycerol phosphate <=> Indole. Indoleglycerol phosphate <=> Indole + D-Glyceraldehyde 3-phosphate (R02340, EC 4.2.1.20). Catalysed by tryptophan synthase alpha chain: trpA; tryptophan synthase beta chain: FCOL_01025.
* Indole => L-Tryptophan. L-Serine + Indole <=> L-Tryptophan + H2O (R00674, EC 4.2.1.20). Catalysed by tryptophan synthase alpha chain: trpA; tryptophan synthase beta chain: FCOL_01025.
* L-Phenylalanine => L-Tyrosine. Tetrahydrobiopterin + L-Phenylalanine + Oxygen <=> Dihydrobiopterin + L-Tyrosine + H2O (R01795, EC 1.14.16.1). Catalysed by phenylalanine-4-hydroxylase: FCOL_10665.

Modules complete in this genome:
* Tryptophan biosynthesis, chorismate => tryptophan (M00023)
